Lipopolysaccharide biosynthesis in Herpetosiphon aurantiacus (strain ATCC 23779 / DSM 785)
Subsystem of Path2Models BMID000000140310, a genome-scale metabolic model of Herpetosiphon aurantiacus (strain ATCC 23779 / DSM 785). It holds 6 reactions and 5 genes.
The model assigns no subsystems; reactions are grouped by the KEGG pathway of their KEGG reaction, so a group may be only a fragment of its pathway. Arrows are two-way because the pipeline did not curate directions.

- sedoheptulose 7-phosphate(2-) <=> D-glycero-beta-D-manno-heptose 7-phosphate in the intracellular. D-glycero-beta-D-manno-heptose-7-phosphate aldose-ketose-isomerase (EC 5.3.1.28), encoded by Haur_0237. KEGG R05645.
- D-glycero-beta-D-manno-heptose 1,7-bisphosphate + H2O <=> D-glycero-beta-D-manno-heptose 1-phosphate + phosphate in the intracellular. D-glycero-beta-D-manno-heptose 1,7-bisphosphate 7-phosphohydrolase (EC 3.1.3.82), encoded by Haur_0238. KEGG R05647.
- (KDO)2-(lauroyl)-lipid IVA + holo-[acyl-carrier protein] <=> a dodecanoyl-[acp] + (KDO)2-lipid IVA in the intracellular. R05146 (EC 2.3.1.-), encoded by Haur_3368 or Haur_3534. KEGG R05146.
- H(+) + D-glycero-alpha-D-manno-heptose 1,7-bisphosphate + ADP <=> ATP + D-glycero-alpha-D-manno-heptose 7-phosphate in the intracellular. ATP:D-glycero-alpha-D-manno-heptose 7-phosphate 1-phosphotransferase (EC 2.7.1.168), encoded by Haur_3668. KEGG R09770.
- sedoheptulose 7-phosphate(2-) <=> D-glycero-alpha-D-manno-heptose 7-phosphate in the intracellular. D-glycero-alpha-D-manno-heptose 7-phosphate aldose-ketose-isomerase (EC 5.3.1.28), encoded by Haur_0237. KEGG R09769.
- H2O + D-glycero-alpha-D-manno-heptose 1,7-bisphosphate <=> D-glycero-alpha-D-manno-heptose 1-phosphate + phosphate in the intracellular. D-glycero-alpha-D-manno-heptose 1,7-bisphosphate 7-phosphohydrolase (EC 3.1.3.83), encoded by Haur_0238. KEGG R09771.